Phospholipid biosynthesis in Dialister massiliensis Marseille-P5638

Genome GCF_900343095.1 (Negativicutes); 4 of 8 orthologous groups present.

- PlsC, 1-acyl-sn-glycerol-3-phosphate acyltransferase (COG0204; EC 2.3.1.51): DHT67_RS03020 (WP_108849895.1, 202 aa)
- CdsA, CDP-diglyceride synthetase (COG0575; EC 2.7.7.41): DHT67_RS00865 (WP_108849669.1, 270 aa)
- Psd, Phosphatidylserine decarboxylase (COG0688; EC 4.1.1.65): DHT67_RS09835 (WP_022382607.1, 215 aa)
- PgpB, Membrane-associated phospholipid phosphatase (COG0671; EC 3.1.3.27): DHT67_RS04035 (WP_108850005.1, 195 aa), DHT67_RS07845 (WP_022383061.1, 194 aa), DHT67_RS07850 (WP_197710312.1, 201 aa)
Not found in this genome: PlsB (COG2937), Cls (COG1502), PgsA (COG0558), PgpA (COG1267)
